L-asparagine biosynthesis in Rhinopithecus roxellana

Class: Amino-acid biosynthesis. Proteins placed by automatic annotation (unreviewed entries).

Sub-pathway: L-asparagine from L-aspartate (L-Gln route)
Step 1 of 1: asparagine synthase (glutamine-hydrolyzing) (EC 6.3.5.4). Genes: ASNS (A0A2K6NWP8)
  L-aspartate + L-glutamine + ATP + H2O = L-asparagine + L-glutamate + AMP + diphosphate + H(+) [RHEA:12228]
